Organism: Quercus lobata
Source: MapMan bin assignment (PLAZA 5.0)

Complex (13):
- LOC115968999 (coatomer subunit alpha-1)
- LOC115989260 (coatomer subunit beta-1-like)
- LOC115992605 (coatomer subunit epsilon-1-like)
- QL05p009718
- LOC115969173 (coatomer subunit delta-like)
- QL05p009726
- LOC115974431 (coatomer subunit alpha-1-like)
- LOC115968837 (coatomer subunit delta-like)
- LOC115988615 (coatomer subunit zeta-1-like)
- LOC115977472 (coatomer subunit delta-like)
- LOC115993987 (coatomer subunit beta-2)
- QL05p024873
- LOC115967790 (coatomer gamma-2 subunit, putative / gamma-2 coat protein, putative / gamma-2 COP)

MapMan bin: Vesicle trafficking > Golgi-ER retrograde trafficking > Coat protein I (COPI) coatomer machinery
Identifier: 22.2.1
Parent bin: Vesicle trafficking > Golgi-ER retrograde trafficking
Child terms with annotated genes: Vesicle trafficking > Golgi-ER retrograde trafficking > Coat protein I (COPI) coatomer machinery > coat protein complex (13)
